A KEGG organism pathway
Organism: Candidatus Phytoplasma solani (Prokaryotes > Bacteria > Mycoplasmatota > Phytoplasma)
Derived from the reference map by orthology, which does not show that the pathway is active here.
Only part of this genome's gene assignments is listed here.

[Genes]
- rplA (S284_04630): large subunit ribosomal protein L1 [K02863]
- rplJ (S284_04640): large subunit ribosomal protein L10 [K02864]
- rplK (S284_04620): large subunit ribosomal protein L11 [K02867]
- rplM (S284_03970): large subunit ribosomal protein L13 [K02871]
- rplN (S284_01470): large subunit ribosomal protein L14 [K02874]
- rplO (S284_01560): large subunit ribosomal protein L15 [K02876]
- rplP (S284_01440): large subunit ribosomal protein L16 [K02878]
- rplQ (S284_01650): large subunit ribosomal protein L17 [K02879]
- rplR (S284_01530): large subunit ribosomal protein L18 [K02881]
- rplS (S284_04540): large subunit ribosomal protein L19 [K02884]
- rplT (S284_05160): large subunit ribosomal protein L20 [K02887]
- rplU (S284_01310): large subunit ribosomal protein L21 [K02888]
- rplV (S284_01420): large subunit ribosomal protein L22 [K02890]
- rplW (S284_01390): large subunit ribosomal protein L23 [K02892]
- rplX (S284_01480): large subunit ribosomal protein L24 [K02895]
- rpmA (S284_01330): large subunit ribosomal protein L27 [K02899]
- rpmB (S284_04270): large subunit ribosomal protein L28 [K02902]
- rpmC (S284_01450): large subunit ribosomal protein L29 [K02904]
- rplC (S284_01370): large subunit ribosomal protein L3 [K02906]
- rpmD (S284_01550): large subunit ribosomal protein L30 [K02907]
- rpmE (S284_04260): large subunit ribosomal protein L31 [K02909]
- rpmF (S284_01350): large subunit ribosomal protein L32 [K02911]
- rpmG1 (S284_04340): large subunit ribosomal protein L33 [K02913]
- rpmG2 (S284_04590): large subunit ribosomal protein L33 [K02913]
- rpmH (S284_04310): large subunit ribosomal protein L34 [K02914]
- rpmI (S284_05150): large subunit ribosomal protein L35 [K02916]
- rpmJ (S284_01610): large subunit ribosomal protein L36 [K02919]
- rplD (S284_01380): large subunit ribosomal protein L4 [K02926]
- rplE (S284_01490): large subunit ribosomal protein L5 [K02931]
- rplF (S284_01520): large subunit ribosomal protein L6 [K02933]
- rplL (S284_04650): large subunit ribosomal protein L7/L12 [K02935]
- rpsJ (S284_01360): small subunit ribosomal protein S10 [K02946]
- rpsK (S284_01630): small subunit ribosomal protein S11 [K02948]
- rpsL (S284_04680): small subunit ribosomal protein S12 [K02950]
- rpsM (S284_01620): small subunit ribosomal protein S13 [K02952]
- rpsN (S284_01500): small subunit ribosomal protein S14 [K02954]
- rpsO (S284_03950): small subunit ribosomal protein S15 [K02956]
- rpsP (S284_04520): small subunit ribosomal protein S16 [K02959]
- rpsQ (S284_01460): small subunit ribosomal protein S17 [K02961]
- rpsR (S284_02760): small subunit ribosomal protein S18 [K02963]
- rpsS (S284_01410): small subunit ribosomal protein S19 [K02965]
- rpsB (S284_04890): small subunit ribosomal protein S2 [K02967]
- rpsU (S284_01930): small subunit ribosomal protein S21 [K02970]
- rpsC (S284_01430): small subunit ribosomal protein S3 [K02982]
- rpsD (S284_00710): small subunit ribosomal protein S4 [K02986]
- rpsE (S284_01540): small subunit ribosomal protein S5 [K02988]
- rpsF (S284_02780): small subunit ribosomal protein S6 [K02990]
- rpsG (S284_04690): small subunit ribosomal protein S7 [K02992]
- rpsH (S284_01510): small subunit ribosomal protein S8 [K02994]
- rpsI (S284_03980): small subunit ribosomal protein S9 [K02996]

This pathway is Ribosome - Candidatus Phytoplasma solani.
KEGG pathway psol03010
Class: Genetic Information Processing > Translation
